Chromatin organisation > post-translational histone modification > histone lysine methylation > JmjC group histone demethylase activities > histone demethylase (PKDM8)
Phyllostachys edulis, MapMan bin assignment (PLAZA 5.0)

Identifier: 12.3.3.8.5
Parent bin: Chromatin organisation > post-translational histone modification > histone lysine methylation > JmjC group histone demethylase activities

Genes assigned to this bin (4):
- PH02Gene03797
- PH02Gene03947
- PH02Gene32673
- PH02Gene33908
